Mitosis

Organism: Vigna angularis
Source: Plant Reactome R-VAN-9640713; GO: mitotic cell cycle (GO:0000278)

Inferred computationally, by protein orthology, from the curated rice pathway; names of forms and residue numbers follow that pathway's proteins.

Parent pathway: Cell cycle
Child pathways:
- G1 phase (followed by: G1/S transition)
- G1/S transition (followed by: S phase)
- S phase

Members (sub-pathways included) (65): LOC108320190, LOC108320884, LOC108321023, LOC108321035, LOC108321043, LOC108321381, LOC108322039, LOC108323406, LOC108326517, LOC108327047, LOC108327830, LOC108327869, LOC108327948, LOC108327970, LOC108329116, LOC108329174, LOC108329671, LOC108330656, LOC108332166, LOC108332489, LOC108333860, LOC108335218, LOC108335998, LOC108336074, LOC108337098, LOC108337346, LOC108338907, LOC108339672, LOC108340513, LOC108341971, LOC108342122, LOC108343134, LOC108343886, LOC108343897, LOC108346043, LOC108346542, LR48_Vigan01g108200, LR48_Vigan01g248100, LR48_Vigan01g329000, LR48_Vigan02g155600, LR48_Vigan02g260400, LR48_Vigan04g128200, LR48_Vigan04g174400, LR48_Vigan04g176700, LR48_Vigan04g255800, LR48_Vigan05g077400, LR48_Vigan05g088200, LR48_Vigan05g193500, LR48_Vigan06g105100, LR48_Vigan07g108500, LR48_Vigan07g235000, LR48_Vigan08g132800, LR48_Vigan08g140100, LR48_Vigan08g140200, LR48_Vigan08g146700, LR48_Vigan08g198700, LR48_Vigan09g116000, LR48_Vigan1082s000200, LR48_Vigan10g033200, LR48_Vigan10g271700, LR48_Vigan1293s001100, LR48_Vigan205s008400, LR48_Vigan233s000100, LR48_Vigan609s000300, LR48_Vigan627s004000